Lelliottia_amnigena_S47_bc47_testmultiplegenomes (TheMEMOLab/SalmonMicrobialGenomeAtlas_SMGA): NAD metabolism
Organism: Lelliottia amnigena
23 reactions and 28 genes.

- L-aspartate + H2O + O2 → Hydrogen peroxide + Ammonium + Oxaloacetate in the cytosol. L-aspartate oxidase (EC 1.4.3.16, 1.4.3.2), encoded by Lelliottia_amnigena_S47_bc47__testmultiplegenomes.RAST.CDS.81 or Lelliottia_amnigena_S47_bc47__testmultiplegenomes.RAST.CDS.82.
- L-aspartate + Fumarate → H+ + Iminoaspartate + Succinate in the cytosol. L-aspartate oxidase (EC 1.5.99), no gene assigned.
- Dihydroxyacetone phosphate + Iminoaspartate → 2 H2O + phosphate + quinolinate(2-) in the cytosol. quinolinate synthase (EC 2.5.1.72), encoded by Lelliottia_amnigena_S47_bc47__testmultiplegenomes.RAST.CDS.2474.
- 2 H+ + 5-Phospho-alpha-D-ribose 1-diphosphate + quinolinate(2-) → CO2 + Nicotinate D-ribonucleotide + Diphosphate in the cytosol. Nicotinate-Nucleotide Diphosphorylase (Carboxylating) (EC 2.4.2.19), encoded by Lelliottia_amnigena_S47_bc47__testmultiplegenomes.RAST.CDS.3086.
- ATP + H+ + Nicotinate D-ribonucleotide → Deamino-NAD+ + Diphosphate in the cytosol. Nicotinate-Nucleotide Adenylyltransferase (EC 2.7.7.1, 2.7.7.18), encoded by Lelliottia_amnigena_S47_bc47__testmultiplegenomes.RAST.CDS.2552.
- ATP + Deamino-NAD+ + Ammonium → AMP + H+ + NAD+ + Diphosphate in the cytosol. NAD synthase (nh3) (EC 6.3.1.5, 6.3.5.1), encoded by Lelliottia_amnigena_S47_bc47__testmultiplegenomes.RAST.CDS.1944.
- 5,6-Dimethylbenzimidazole + Nicotinate D-ribonucleotide → N1-(5-Phospho-alpha-D-ribosyl)-5,6-dimethylbenzimidazole + H+ + Nicotinate in the cytosol. Nicotinate-nucleotide dimethylbenzimidazole phosphoribosyltransferase (EC 2.4.2.21), no gene assigned.
- ATP + H2O + Nicotinate + 5-Phospho-alpha-D-ribose 1-diphosphate → ADP + Nicotinate D-ribonucleotide + phosphate + Diphosphate in the cytosol. nicotinic acid mononucleotide pyrophosphorylase (EC 6.3.4.21), encoded by Lelliottia_amnigena_S47_bc47__testmultiplegenomes.RAST.CDS.2252 or Lelliottia_amnigena_S47_bc47__testmultiplegenomes.RAST.CDS.2253.
- H2O + Nicotinate D-ribonucleotide → Nicotinate D-ribonucleoside + phosphate in the cytosol. Nicotinate D-Ribonucleotide Phosphohydrolase (EC 3.1.3.-, 3.1.3.5), encoded by Lelliottia_amnigena_S47_bc47__testmultiplegenomes.RAST.CDS.5010 or (Lelliottia_amnigena_S47_bc47__testmultiplegenomes.RAST.CDS.2319 or Lelliottia_amnigena_S47_bc47__testmultiplegenomes.RAST.CDS.2317 or Lelliottia_amnigena_S47_bc47__testmultiplegenomes.RAST.CDS.2764 or Lelliottia_amnigena_S47_bc47__testmultiplegenomes.RAST.CDS.2318) or (Lelliottia_amnigena_S47_bc47__testmultiplegenomes.RAST.CDS.4077 or Lelliottia_amnigena_S47_bc47__testmultiplegenomes.RAST.CDS.5010 or Lelliottia_amnigena_S47_bc47__testmultiplegenomes.RAST.CDS.171).
- H+ + Nicotinate + alpha-D-Ribose 1-phosphate ⇌ Nicotinate D-ribonucleoside + phosphate in the cytosol. nucleotide phosphatase (EC 2.4.2.1), encoded by Lelliottia_amnigena_S47_bc47__testmultiplegenomes.RAST.CDS.3219.
- H2O + NMN ⇌ Ammonium + Nicotinate D-ribonucleotide in the cytosol. Nicotinamide-D-Ribonucleotide Amidohydrolase, encoded by Lelliottia_amnigena_S47_bc47__testmultiplegenomes.RAST.CDS.5105 or Lelliottia_amnigena_S47_bc47__testmultiplegenomes.RAST.CDS.5055.
- H+ + Nicotinate + 5-Phospho-alpha-D-ribose 1-diphosphate → Nicotinate D-ribonucleotide + Diphosphate in the cytosol. NAPRTase (EC 2.4.2.11), encoded by Lelliottia_amnigena_S47_bc47__testmultiplegenomes.RAST.CDS.2252 or Lelliottia_amnigena_S47_bc47__testmultiplegenomes.RAST.CDS.2253.
- L-aspartate + O2 → Hydrogen peroxide + H+ + Iminoaspartate in the cytosol. L-aspartate oxidase (EC 1.4.3.16), encoded by Lelliottia_amnigena_S47_bc47__testmultiplegenomes.RAST.CDS.81 or Lelliottia_amnigena_S47_bc47__testmultiplegenomes.RAST.CDS.82.
- H2O + NAD+ → AMP + 2 H+ + NMN in the cytosol. NAD diphosphatase (EC 3.6.1.22, 3.6.1.9), encoded by Lelliottia_amnigena_S47_bc47__testmultiplegenomes.RAST.CDS.3620.
- ATP + H+ + NMN → NAD+ + Diphosphate in the cytosol. nicotinamide-nucleotide adenylyltransferase (EC 2.7.7.1, 2.7.7.18), encoded by Lelliottia_amnigena_S47_bc47__testmultiplegenomes.RAST.CDS.3213 or Lelliottia_amnigena_S47_bc47__testmultiplegenomes.RAST.CDS.2552.
- ADP + H+ + NMN → ATP + N-Ribosylnicotinamide in the cytosol. NMN phosphatase, encoded by Lelliottia_amnigena_S47_bc47__testmultiplegenomes.RAST.CDS.3213.
- phosphate + N-Ribosylnicotinamide ⇌ H+ + Nicotinamide + alpha-D-Ribose 1-phosphate in the cytosol. Purine-Nucleoside Phosphorylase (EC 2.4.2, 2.4.2.1), encoded by Lelliottia_amnigena_S47_bc47__testmultiplegenomes.RAST.CDS.3219.
- H2O + Nicotinamide → Nicotinate + Ammonium in the cytosol. nicotinamidase (EC 3.5.1.19), encoded by Lelliottia_amnigena_S47_bc47__testmultiplegenomes.RAST.CDS.1979.
- ATP + NAD+ → ADP + H+ + NADP+ in the cytosol. NAD Kinase (EC 2.7.1.23), encoded by Lelliottia_amnigena_S47_bc47__testmultiplegenomes.RAST.CDS.42.
- dTTP + NAD+ → dTDP + H+ + NADP+ in the cytosol. NAD kinase (dTTP) (EC 2.7.1.23), encoded by Lelliottia_amnigena_S47_bc47__testmultiplegenomes.RAST.CDS.42.
- Hydrogen peroxide + H+ + NADH → 2 H2O + NAD+ in the cytosol. NADH peroxidase, encoded by Lelliottia_amnigena_S47_bc47__testmultiplegenomes.RAST.CDS.2588 or (Lelliottia_amnigena_S47_bc47__testmultiplegenomes.RAST.CDS.2586 or Lelliottia_amnigena_S47_bc47__testmultiplegenomes.RAST.CDS.2587).
- NAD+ + NADPH ⇌ NADH + NADP+ in the cytosol. NAD(P) transhydrogenase (B-specific), encoded by Lelliottia_amnigena_S47_bc47__testmultiplegenomes.RAST.CDS.1740 or Lelliottia_amnigena_S47_bc47__testmultiplegenomes.RAST.CDS.4054 or Lelliottia_amnigena_S47_bc47__testmultiplegenomes.RAST.CDS.1740 or Lelliottia_amnigena_S47_bc47__testmultiplegenomes.RAST.CDS.1739.
- 2 H+ [extracellular space] + NADH [cytosol] + NADP+ [cytosol] → 2 H+ [cytosol] + NAD+ [cytosol] + NADPH [cytosol]. NAD(P) transhydrogenase (EC 1.6.1.1), encoded by Lelliottia_amnigena_S47_bc47__testmultiplegenomes.RAST.CDS.1740 or Lelliottia_amnigena_S47_bc47__testmultiplegenomes.RAST.CDS.1739 or Lelliottia_amnigena_S47_bc47__testmultiplegenomes.RAST.CDS.1740 or Lelliottia_amnigena_S47_bc47__testmultiplegenomes.RAST.CDS.4054.

Genes: Lelliottia_amnigena_S47_bc47__testmultiplegenomes.RAST.CDS.81, Lelliottia_amnigena_S47_bc47__testmultiplegenomes.RAST.CDS.82, Lelliottia_amnigena_S47_bc47__testmultiplegenomes.RAST.CDS.3620, Lelliottia_amnigena_S47_bc47__testmultiplegenomes.RAST.CDS.42, Lelliottia_amnigena_S47_bc47__testmultiplegenomes.RAST.CDS.1944, Lelliottia_amnigena_S47_bc47__testmultiplegenomes.RAST.CDS.2252, Lelliottia_amnigena_S47_bc47__testmultiplegenomes.RAST.CDS.2253, Lelliottia_amnigena_S47_bc47__testmultiplegenomes.RAST.CDS.3213, Lelliottia_amnigena_S47_bc47__testmultiplegenomes.RAST.CDS.2552, Lelliottia_amnigena_S47_bc47__testmultiplegenomes.RAST.CDS.1979, Lelliottia_amnigena_S47_bc47__testmultiplegenomes.RAST.CDS.3086, Lelliottia_amnigena_S47_bc47__testmultiplegenomes.RAST.CDS.3219, Lelliottia_amnigena_S47_bc47__testmultiplegenomes.RAST.CDS.2588, Lelliottia_amnigena_S47_bc47__testmultiplegenomes.RAST.CDS.2586, Lelliottia_amnigena_S47_bc47__testmultiplegenomes.RAST.CDS.2587, Lelliottia_amnigena_S47_bc47__testmultiplegenomes.RAST.CDS.5010, Lelliottia_amnigena_S47_bc47__testmultiplegenomes.RAST.CDS.2319, Lelliottia_amnigena_S47_bc47__testmultiplegenomes.RAST.CDS.2317, Lelliottia_amnigena_S47_bc47__testmultiplegenomes.RAST.CDS.2764, Lelliottia_amnigena_S47_bc47__testmultiplegenomes.RAST.CDS.2318, Lelliottia_amnigena_S47_bc47__testmultiplegenomes.RAST.CDS.4077, Lelliottia_amnigena_S47_bc47__testmultiplegenomes.RAST.CDS.171, Lelliottia_amnigena_S47_bc47__testmultiplegenomes.RAST.CDS.2474, Lelliottia_amnigena_S47_bc47__testmultiplegenomes.RAST.CDS.1740, Lelliottia_amnigena_S47_bc47__testmultiplegenomes.RAST.CDS.4054, Lelliottia_amnigena_S47_bc47__testmultiplegenomes.RAST.CDS.1739, Lelliottia_amnigena_S47_bc47__testmultiplegenomes.RAST.CDS.5105, Lelliottia_amnigena_S47_bc47__testmultiplegenomes.RAST.CDS.5055